Tartrate degradation in Pseudaminobacter soli (ex Li et al. 2025)

Class: Carbohydrate acid metabolism. Proteins placed by automatic annotation (unreviewed entries).

Sub-pathway: 2-hydroxy-3-oxosuccinate from L-tartrate
Step 1 of 1: tartrate dehydrogenase (EC 1.1.1.93); D-malate dehydrogenase (decarboxylating) (EC 1.1.1.83); tartrate decarboxylase (EC 4.1.1.73). Genes: C7I85_18485 (A0A2P7S8X8)
  (2R,3R)-tartrate + NAD(+) = 2-hydroxy-3-oxosuccinate + NADH + H(+) [RHEA:15209]
  (R)-malate + NAD(+) = pyruvate + CO2 + NADH [RHEA:18365]
  (2R,3S)-tartrate + NAD(+) = 2-hydroxy-3-oxosuccinate + NADH + H(+) [RHEA:16457]
  (2R,3R)-tartrate + H(+) = (R)-glycerate + CO2 [RHEA:13317]
  tartrate + NAD(+) = 2-hydroxy-3-oxosuccinate + NADH + H(+) [RHEA:18853]
